Photosynthesis > photophosphorylation > photosystem II > assembly > regulatory protein (Psb27)
Olea europaea, MapMan bin assignment (PLAZA 5.0)

Identifier: 1.1.1.3.8
Parent bin: Photosynthesis > photophosphorylation > photosystem II > assembly

Genes assigned to this bin (2):
- Oeu029929.1
- Oeu040003.1
